16bestgem Dictyota dichotoma MALE: Entner-Doudoroff pathway II (non-phosphorylative)
Organism: Dictyota dichotoma
3 reactions and 15 genes.

- 2-phospho-D-glycerate ⇌ phosphoenolpyruvate + H2O in the cytosol. 2-Phospho-D-glycerate hydro-lyase, encoded by (D_dichotoma_M_contig3076_10634_1) or (D_dichotoma_M_contig65_17428_1) or (D_dichotoma_M_contig259_8925_1) or (D_dichotoma_M_contig2030_6477_1).
- H+ + phosphoenolpyruvate + ADP → pyruvate + ATP in the cytosol. ATP:pyruvate O2-phosphotransferase, encoded by (D_dichotoma_M_contig259_8924_1) or (D_dichotoma_M_contig1367_2730_1) or (D_dichotoma_M_contig100_86_1) or (D_dichotoma_M_contig412_13454_1) or (D_dichotoma_M_contig2034_6498_1).
- D-glucono-1,5-lactone + H2O → H+ + D-gluconate in the cytosol. D-Glucono-1,5-lactone lactonohydrolase, encoded by (D_dichotoma_M_contig1739_4976_1) or (D_dichotoma_M_contig296_10215_1) or (D_dichotoma_M_contig473_14745_1) or (D_dichotoma_M_contig3883_12843_1) or (D_dichotoma_M_contig1004_132_1 and D_dichotoma_M_contig1004_133_1).

Genes: D_dichotoma_M_contig3076_10634_1, D_dichotoma_M_contig65_17428_1, D_dichotoma_M_contig259_8925_1, D_dichotoma_M_contig2030_6477_1, D_dichotoma_M_contig1739_4976_1, D_dichotoma_M_contig296_10215_1, D_dichotoma_M_contig473_14745_1, D_dichotoma_M_contig3883_12843_1, D_dichotoma_M_contig1004_132_1, D_dichotoma_M_contig1004_133_1, D_dichotoma_M_contig259_8924_1, D_dichotoma_M_contig1367_2730_1, D_dichotoma_M_contig100_86_1, D_dichotoma_M_contig412_13454_1, D_dichotoma_M_contig2034_6498_1